Organism: Triticum aestivum
Source: MapMan bin assignment (PLAZA 5.0)

Genes assigned to this bin (2):
- TraesCS5A03G1221900
- TraesCS5D03G0936100

MapMan bin: Photosynthesis > photophosphorylation > cytochrome b6/f complex > apocytochrome f component PetA
Identifier: 1.1.2.1
Parent bin: Photosynthesis > photophosphorylation > cytochrome b6/f complex
